Organism: Paraburkholderia graminis C4D1M. Proteins placed by automatic annotation (unreviewed entries).

Member: glycine hydroxymethyltransferase (EC 2.1.2.1). Genes: glyA (BgramDRAFT_1299, B1FWB7), glyA (BgramDRAFT_5603, B1G8D5)
  (6R)-5,10-methylene-5,6,7,8-tetrahydrofolate + glycine + H2O = (6S)-5,6,7,8-tetrahydrofolate + L-serine [RHEA:15481]
Member: methylenetetrahydrofolate reductase (NADH) (EC 1.5.1.54); methylenetetrahydrofolate reductase [NAD(P)H] (EC 1.5.1.20). Genes: BgramDRAFT_5983 (B1G9E6)
  (6S)-5-methyl-5,6,7,8-tetrahydrofolate + NAD(+) = (6R)-5,10-methylene-5,6,7,8-tetrahydrofolate + NADH + H(+) [RHEA:19821]
Member: methylenetetrahydrofolate dehydrogenase (NADP(+)) (EC 1.5.1.5); methenyltetrahydrofolate cyclohydrolase (EC 3.5.4.9). Genes: folD (BgramDRAFT_4683, B1G5P6)
  (6R)-5,10-methylene-5,6,7,8-tetrahydrofolate + NADP(+) = (6R)-5,10-methenyltetrahydrofolate + NADPH [RHEA:22812]
  (6R)-5,10-methenyltetrahydrofolate + H2O = (6R)-10-formyltetrahydrofolate + H(+) [RHEA:23700]

Pathway: tetrahydrofolate interconversion (one-carbon metabolism) in Paraburkholderia graminis C4D1M.
